# Fatty acid biosynthesis - Nicrophorus vespilloides (burying beetle)
KEGG pathway nvl00061
Organism: Nicrophorus vespilloides (burying beetle) (Eukaryotes > Animals > Insects > Coleoptera)
The steps and any description are KEGG's general ones. This genome's genes are matched to them by orthology.
Class: Metabolism > Lipid metabolism

Fatty acid biosynthesis, elongation (module M00083, complete in this genome):
1. Acetyl-[acyl-carrier protein] + Malonyl-[acyl-carrier protein] => Acetoacetyl-[acp]. Acetyl-[acyl-carrier protein] + Malonyl-[acyl-carrier protein] <=> Acetoacetyl-[acp] + CO2 + Acyl-carrier protein (R04355, EC 2.3.1.179, 2.3.1.85). Catalysed by fatty acid synthase, animal type: 108557772, 108557787, 108558974, FASN1 (108560588), 108565026, 108567254, 108568351; 3-oxoacyl-[acyl-carrier-protein] synthase II: 108559115.
2. Acetoacetyl-[acp] <=> (3R)-3-Hydroxybutanoyl-[acyl-carrier protein]. (3R)-3-Hydroxybutanoyl-[acyl-carrier protein] + NADP+ <=> Acetoacetyl-[acp] + NADPH + H+ (R04533, EC 2.3.1.85). Catalysed by fatty acid synthase, animal type: 108557772, 108557787, 108558974, FASN1, 108565026, 108567254, 108568351.
3. (3R)-3-Hydroxybutanoyl-[acyl-carrier protein] <=> But-2-enoyl-[acyl-carrier protein]. (3R)-3-Hydroxybutanoyl-[acyl-carrier protein] <=> But-2-enoyl-[acyl-carrier protein] + H2O (R04428, EC 2.3.1.85). Catalysed by fatty acid synthase, animal type: 108557772, 108557787, 108558974, FASN1, 108565026, 108567254, 108568351.
4. But-2-enoyl-[acyl-carrier protein] <=> Butyryl-[acp]. Butyryl-[acp] + NADP+ <=> But-2-enoyl-[acyl-carrier protein] + NADPH + H+ (R04430, EC 2.3.1.85, 1.3.1.-). Catalysed by fatty acid synthase, animal type: 108557772, 108557787, 108558974, FASN1, 108565026, 108567254, 108568351; mitochondrial enoyl-[acyl-carrier protein] reductase / trans-2-enoyl-CoA reductase: 108558105.
5. Butyryl-[acp] + Malonyl-[acyl-carrier protein] => 3-Oxohexanoyl-[acp]. Butyryl-[acp] + Malonyl-[acyl-carrier protein] <=> 3-Oxohexanoyl-[acp] + CO2 + Acyl-carrier protein (R04952, EC 2.3.1.179, 2.3.1.85). Catalysed by fatty acid synthase, animal type: 108557772, 108557787, 108558974, FASN1, 108565026, 108567254, 108568351; 3-oxoacyl-[acyl-carrier-protein] synthase II: 108559115.
6. 3-Oxohexanoyl-[acp] <=> (3R)-3-Hydroxyhexanoyl-[acyl-carrier protein]. (3R)-3-Hydroxyhexanoyl-[acyl-carrier protein] + NADP+ <=> 3-Oxohexanoyl-[acp] + NADPH + H+ (R04953, EC 2.3.1.85). Catalysed by fatty acid synthase, animal type: 108557772, 108557787, 108558974, FASN1, 108565026, 108567254, 108568351.
7. (3R)-3-Hydroxyhexanoyl-[acyl-carrier protein] <=> trans-Hex-2-enoyl-[acp]. (3R)-3-Hydroxyhexanoyl-[acyl-carrier protein] <=> trans-Hex-2-enoyl-[acp] + H2O (R04954, EC 2.3.1.85). Catalysed by fatty acid synthase, animal type: 108557772, 108557787, 108558974, FASN1, 108565026, 108567254, 108568351.
8. trans-Hex-2-enoyl-[acp] <=> Hexanoyl-[acp]. Hexanoyl-[acp] + NADP+ <=> trans-Hex-2-enoyl-[acp] + NADPH + H+ (R04956, EC 2.3.1.85, 1.3.1.-). Catalysed by fatty acid synthase, animal type: 108557772, 108557787, 108558974, FASN1, 108565026, 108567254, 108568351; mitochondrial enoyl-[acyl-carrier protein] reductase / trans-2-enoyl-CoA reductase: 108558105.
9. Hexanoyl-[acp] + Malonyl-[acyl-carrier protein] => 3-Oxooctanoyl-[acp]. Hexanoyl-[acp] + Malonyl-[acyl-carrier protein] <=> 3-Oxooctanoyl-[acp] + CO2 + Acyl-carrier protein (R04957, EC 2.3.1.179, 2.3.1.85). Catalysed by fatty acid synthase, animal type: 108557772, 108557787, 108558974, FASN1, 108565026, 108567254, 108568351; 3-oxoacyl-[acyl-carrier-protein] synthase II: 108559115.
10. 3-Oxooctanoyl-[acp] <=> (3R)-3-Hydroxyoctanoyl-[acyl-carrier protein]. (3R)-3-Hydroxyoctanoyl-[acyl-carrier protein] + NADP+ <=> 3-Oxooctanoyl-[acp] + NADPH + H+ (R04536, EC 2.3.1.85). Catalysed by fatty acid synthase, animal type: 108557772, 108557787, 108558974, FASN1, 108565026, 108567254, 108568351.
11. (3R)-3-Hydroxyoctanoyl-[acyl-carrier protein] <=> trans-Oct-2-enoyl-[acp]. (3R)-3-Hydroxyoctanoyl-[acyl-carrier protein] <=> trans-Oct-2-enoyl-[acp] + H2O (R04537, EC 2.3.1.85). Catalysed by fatty acid synthase, animal type: 108557772, 108557787, 108558974, FASN1, 108565026, 108567254, 108568351.
12. trans-Oct-2-enoyl-[acp] <=> Octanoyl-[acp]. Octanoyl-[acp] + NADP+ <=> trans-Oct-2-enoyl-[acp] + NADPH + H+ (R04959, EC 2.3.1.85, 1.3.1.-). Catalysed by fatty acid synthase, animal type: 108557772, 108557787, 108558974, FASN1, 108565026, 108567254, 108568351; mitochondrial enoyl-[acyl-carrier protein] reductase / trans-2-enoyl-CoA reductase: 108558105.
13. Octanoyl-[acp] + Malonyl-[acyl-carrier protein] => 3-Oxodecanoyl-[acp]. Octanoyl-[acp] + Malonyl-[acyl-carrier protein] <=> 3-Oxodecanoyl-[acp] + CO2 + Acyl-carrier protein (R04960, EC 2.3.1.179, 2.3.1.85). Catalysed by fatty acid synthase, animal type: 108557772, 108557787, 108558974, FASN1, 108565026, 108567254, 108568351; 3-oxoacyl-[acyl-carrier-protein] synthase II: 108559115.
14. 3-Oxodecanoyl-[acp] <=> (3R)-3-Hydroxydecanoyl-[acyl-carrier protein]. (3R)-3-Hydroxydecanoyl-[acyl-carrier protein] + NADP+ <=> 3-Oxodecanoyl-[acp] + NADPH (R04534, EC 2.3.1.85). Catalysed by fatty acid synthase, animal type: 108557772, 108557787, 108558974, FASN1, 108565026, 108567254, 108568351.
15. (3R)-3-Hydroxydecanoyl-[acyl-carrier protein] <=> trans-Dec-2-enoyl-[acp]. (3R)-3-Hydroxydecanoyl-[acyl-carrier protein] <=> trans-Dec-2-enoyl-[acp] + H2O (R04535, EC 2.3.1.85). Catalysed by fatty acid synthase, animal type: 108557772, 108557787, 108558974, FASN1, 108565026, 108567254, 108568351.
16. trans-Dec-2-enoyl-[acp] <=> Decanoyl-[acp]. Decanoyl-[acp] + NADP+ <=> trans-Dec-2-enoyl-[acp] + NADPH + H+ (R04962, EC 2.3.1.85, 1.3.1.-). Catalysed by fatty acid synthase, animal type: 108557772, 108557787, 108558974, FASN1, 108565026, 108567254, 108568351; mitochondrial enoyl-[acyl-carrier protein] reductase / trans-2-enoyl-CoA reductase: 108558105.
17. Decanoyl-[acp] + Malonyl-[acyl-carrier protein] => 3-Oxododecanoyl-[acp]. Decanoyl-[acp] + Malonyl-[acyl-carrier protein] <=> 3-Oxododecanoyl-[acp] + CO2 + Acyl-carrier protein (R04963, EC 2.3.1.179, 2.3.1.85). Catalysed by fatty acid synthase, animal type: 108557772, 108557787, 108558974, FASN1, 108565026, 108567254, 108568351; 3-oxoacyl-[acyl-carrier-protein] synthase II: 108559115.
18. 3-Oxododecanoyl-[acp] <=> (3R)-3-Hydroxydodecanoyl-[acyl-carrier protein]. (3R)-3-Hydroxydodecanoyl-[acyl-carrier protein] + NADP+ <=> 3-Oxododecanoyl-[acp] + NADPH + H+ (R04964, EC 2.3.1.85). Catalysed by fatty acid synthase, animal type: 108557772, 108557787, 108558974, FASN1, 108565026, 108567254, 108568351.
19. (3R)-3-Hydroxydodecanoyl-[acyl-carrier protein] <=> trans-Dodec-2-enoyl-[acp]. (3R)-3-Hydroxydodecanoyl-[acyl-carrier protein] <=> trans-Dodec-2-enoyl-[acp] + H2O (R04965, EC 2.3.1.85). Catalysed by fatty acid synthase, animal type: 108557772, 108557787, 108558974, FASN1, 108565026, 108567254, 108568351.
20. trans-Dodec-2-enoyl-[acp] <=> Dodecanoyl-[acyl-carrier protein]. Dodecanoyl-[acyl-carrier protein] + NADP+ <=> trans-Dodec-2-enoyl-[acp] + NADPH + H+ (R04725, EC 2.3.1.85, 1.3.1.-). Catalysed by fatty acid synthase, animal type: 108557772, 108557787, 108558974, FASN1, 108565026, 108567254, 108568351; mitochondrial enoyl-[acyl-carrier protein] reductase / trans-2-enoyl-CoA reductase: 108558105.
21. Dodecanoyl-[acyl-carrier protein] + Malonyl-[acyl-carrier protein] => 3-Oxotetradecanoyl-[acp]. Dodecanoyl-[acyl-carrier protein] + Malonyl-[acyl-carrier protein] <=> 3-Oxotetradecanoyl-[acp] + CO2 + Acyl-carrier protein (R04726, EC 2.3.1.179, 2.3.1.85). Catalysed by fatty acid synthase, animal type: 108557772, 108557787, 108558974, FASN1, 108565026, 108567254, 108568351; 3-oxoacyl-[acyl-carrier-protein] synthase II: 108559115.
22. 3-Oxotetradecanoyl-[acp] <=> (3R)-3-Hydroxytetradecanoyl-[acyl-carrier protein]. (3R)-3-Hydroxytetradecanoyl-[acyl-carrier protein] + NADP+ <=> 3-Oxotetradecanoyl-[acp] + NADPH + H+ (R04566, EC 2.3.1.85). Catalysed by fatty acid synthase, animal type: 108557772, 108557787, 108558974, FASN1, 108565026, 108567254, 108568351.
23. (3R)-3-Hydroxytetradecanoyl-[acyl-carrier protein] <=> trans-Tetradec-2-enoyl-[acp]. (3R)-3-Hydroxytetradecanoyl-[acyl-carrier protein] <=> trans-Tetradec-2-enoyl-[acp] + H2O (R04568, EC 2.3.1.85). Catalysed by fatty acid synthase, animal type: 108557772, 108557787, 108558974, FASN1, 108565026, 108567254, 108568351.
24. trans-Tetradec-2-enoyl-[acp] <=> Tetradecanoyl-[acp]. Tetradecanoyl-[acp] + NADP+ <=> trans-Tetradec-2-enoyl-[acp] + NADPH + H+ (R04967, EC 2.3.1.85, 1.3.1.-). Catalysed by fatty acid synthase, animal type: 108557772, 108557787, 108558974, FASN1, 108565026, 108567254, 108568351; mitochondrial enoyl-[acyl-carrier protein] reductase / trans-2-enoyl-CoA reductase: 108558105.
25. Tetradecanoyl-[acp] + Malonyl-[acyl-carrier protein] => 3-Oxohexadecanoyl-[acp]. Tetradecanoyl-[acp] + Malonyl-[acyl-carrier protein] <=> 3-Oxohexadecanoyl-[acp] + CO2 + Acyl-carrier protein (R04968, EC 2.3.1.179, 2.3.1.85). Catalysed by fatty acid synthase, animal type: 108557772, 108557787, 108558974, FASN1, 108565026, 108567254, 108568351; 3-oxoacyl-[acyl-carrier-protein] synthase II: 108559115.
26. 3-Oxohexadecanoyl-[acp] <=> (3R)-3-Hydroxypalmitoyl-[acyl-carrier protein]. (3R)-3-Hydroxypalmitoyl-[acyl-carrier protein] + NADP+ <=> 3-Oxohexadecanoyl-[acp] + NADPH + H+ (R04543, EC 2.3.1.85). Catalysed by fatty acid synthase, animal type: 108557772, 108557787, 108558974, FASN1, 108565026, 108567254, 108568351.
27. (3R)-3-Hydroxypalmitoyl-[acyl-carrier protein] <=> trans-Hexadec-2-enoyl-[acp]. (3R)-3-Hydroxypalmitoyl-[acyl-carrier protein] <=> trans-Hexadec-2-enoyl-[acp] + H2O (R04544, EC 2.3.1.85). Catalysed by fatty acid synthase, animal type: 108557772, 108557787, 108558974, FASN1, 108565026, 108567254, 108568351.
28. trans-Hexadec-2-enoyl-[acp] <=> Hexadecanoyl-[acp]. Hexadecanoyl-[acp] + NADP+ <=> trans-Hexadec-2-enoyl-[acp] + NADPH + H+ (R04970, EC 2.3.1.85, 1.3.1.-). Catalysed by fatty acid synthase, animal type: 108557772, 108557787, 108558974, FASN1, 108565026, 108567254, 108568351; mitochondrial enoyl-[acyl-carrier protein] reductase / trans-2-enoyl-CoA reductase: 108558105.

Fatty acid biosynthesis, initiation (module M00082, complete in this genome):
1. Acetyl-CoA <=> Malonyl-CoA. ATP + Acetyl-CoA + HCO3- <=> ADP + Orthophosphate + Malonyl-CoA (R00742, EC 6.4.1.2). Catalysed by acetyl-CoA carboxylase / biotin carboxylase 1: 108565193.
2. Malonyl-CoA => Malonyl-[acyl-carrier protein]. Malonyl-CoA + Acyl-carrier protein <=> CoA + Malonyl-[acyl-carrier protein] (R01626, EC 2.3.1.39, 2.3.1.85). Catalysed by [acyl-carrier-protein] S-malonyltransferase: beg (108569701); fatty acid synthase, animal type: 108557772, 108557787, 108558974, FASN1, 108565026, 108567254, 108568351.
3. From the substrate of step 1: Acetyl-CoA => Acetyl-[acyl-carrier protein]. Acetyl-CoA + Acyl-carrier protein <=> CoA + Acetyl-[acyl-carrier protein] (R01624, EC 2.3.1.85). Catalysed by fatty acid synthase, animal type: 108557772, 108557787, 108558974, FASN1, 108565026, 108567254, 108568351.
4. Acetyl-[acyl-carrier protein] + Malonyl-[acyl-carrier protein] => Acetoacetyl-[acp]. Reaction R04355 (108557772, 108557787, 108558974, FASN1, 108565026, 108567254, 108568351, 108559115), as in step 1 of module M00083.

Further reactions:
Hexadecanoic acid => Palmitoyl-CoA. ATP + Hexadecanoic acid + CoA <=> AMP + Palmitoyl-CoA + Diphosphate (R01280, EC 6.2.1.3). Catalysed by long-chain-fatty-acid---CoA ligase: Acsl (108556445), 108565700; long-chain-fatty-acid---CoA ligase: bgm (108558271).
Acyl-[acyl-carrier protein] + Malonyl-[acyl-carrier protein] => 3-Oxoacyl-[acyl-carrier protein]. Acyl-[acyl-carrier protein] + Malonyl-[acyl-carrier protein] <=> 3-Oxoacyl-[acyl-carrier protein] + CO2 + Acyl-carrier protein (R02768, EC 2.3.1.179). Catalysed by 3-oxoacyl-[acyl-carrier-protein] synthase II: 108559115.
trans-2,3-Dehydroacyl-[acyl-carrier protein] <=> Acyl-[acyl-carrier protein]. Acyl-[acyl-carrier protein] + NADP+ <=> trans-2,3-Dehydroacyl-[acyl-carrier protein] + NADPH + H+ (R01404, EC 1.3.1.-). Catalysed by fatty acid synthase, animal type: 108557772, 108557787, 108558974, FASN1, 108565026, 108567254, 108568351; mitochondrial enoyl-[acyl-carrier protein] reductase / trans-2-enoyl-CoA reductase: 108558105.
Hexadecanoyl-[acp] + Malonyl-[acyl-carrier protein] => 3-Oxostearoyl-[acp]. Hexadecanoyl-[acp] + Malonyl-[acyl-carrier protein] <=> 3-Oxostearoyl-[acp] + Acyl-carrier protein + CO2 (R07762, EC 2.3.1.179). Catalysed by 3-oxoacyl-[acyl-carrier-protein] synthase II: 108559115.
Tetradecanoyl-[acp] => Tetradecanoic acid. Tetradecanoyl-[acp] + H2O <=> Acyl-carrier protein + Tetradecanoic acid (R08159, EC 3.1.2.14). Catalysed by fatty acid synthase, animal type: 108557772, 108557787, 108558974, FASN1, 108565026, 108567254, 108568351.
Hexadecanoyl-[acp] => Hexadecanoic acid. Hexadecanoyl-[acp] + H2O <=> Acyl-carrier protein + Hexadecanoic acid (R01706, EC 2.3.1.85). Catalysed by fatty acid synthase, animal type: 108557772, 108557787, 108558974, FASN1, 108565026, 108567254, 108568351.
Malonyl-CoA + Acetyl-CoA => Long-chain fatty acid. Acetyl-CoA + n Malonyl-CoA + 2n NADPH + 2n H+ <=> Long-chain fatty acid + n CO2 + 2n NADP+ + (n+1) CoA + n H2O (R05188, EC 2.3.1.85). Catalysed by fatty acid synthase, animal type: 108557772, 108557787, 108558974, FASN1, 108565026, 108567254, 108568351.
Long-chain fatty acid => Long-chain acyl-CoA. ATP + Long-chain fatty acid + CoA <=> AMP + Diphosphate + Long-chain acyl-CoA (R00390, EC 6.2.1.3). Catalysed by long-chain-fatty-acid---CoA ligase: Acsl, 108565700; long-chain-fatty-acid---CoA ligase: bgm.
Malonate => Malonyl-CoA. ATP + Malonate + CoA <=> AMP + Diphosphate + Malonyl-CoA (R12300, EC 6.2.1.76, 6.2.1.-). Catalysed by malonyl-CoA/methylmalonyl-CoA synthetase: Acsf3 (108559274).

Other genes on the map:
ND-ACP (108565449): acyl carrier protein, mitochondrial isoform X1 [K03955]
108569323: estradiol 17-beta-dehydrogenase 8 [K13370; EC 1.1.1.62, 1.1.1.239]

Modules complete in this genome:
beta-Oxidation, acyl-CoA synthesis (M00086)
Fatty acid biosynthesis, initiation (M00082)
Fatty acid biosynthesis, elongation (M00083)
